Glyoxylate cycle in Pichia kudriavzevii

Class: Carbohydrate metabolism. Proteins placed by automatic annotation (unreviewed entries).

Sub-pathway: (S)-malate from isocitrate
Step 2 of 2: malate synthase (EC 2.3.3.9). Genes: C5L36_0E02440 (A0A099NZ48)
  glyoxylate + acetyl-CoA + H2O = (S)-malate + CoA + H(+) [RHEA:18181]
